A KEGG organism pathway
Organism: Photobacterium sp. CCB-ST2H9 (Prokaryotes > Bacteria > other Gammaproteobacteria > Photobacterium)
The steps and any description are KEGG's general ones. This genome's genes are matched to them by orthology.
Only part of this genome's gene assignments is listed here.

## Genes
- sbcB (L4174_008105): exodeoxyribonuclease I [K01141; EC 3.1.11.1]
- ligA (L4174_004190): DNA ligase (NAD+) [K01972; EC 6.5.1.2]
- dnaE (L4174_003255): DNA polymerase III subunit alpha [K02337; EC 2.7.7.7]
- dnaN (L4174_000010): DNA polymerase III subunit beta [K02338; EC 2.7.7.7]
- holA (L4174_003585): DNA polymerase III subunit delta [K02340; EC 2.7.7.7]
- holB (L4174_011215): DNA polymerase III subunit delta' [K02341; EC 2.7.7.7]
- L4174_015385: 3'-5' exonuclease [K02342; EC 2.7.7.7]
- dnaX (L4174_005150): DNA polymerase III subunit gamma/tau [K02343; EC 2.7.7.7]
- mutS (L4174_002740): DNA mismatch repair protein MutS [K03555]
- mutL (L4174_015125): DNA mismatch repair protein MutL [K03572]
- mutH (L4174_013340): DNA mismatch repair protein MutH [K03573]
- xseA (L4174_012450): exodeoxyribonuclease VII large subunit [K03601; EC 3.1.11.6]
- xseB (L4174_003920): exodeoxyribonuclease VII small subunit [K03602; EC 3.1.11.6]
- L4174_009200: ATP-dependent helicase [K03657; EC 5.6.2.4]
- uvrD (L4174_015970): DNA helicase II [K03657; EC 5.6.2.4]
- dam (L4174_001265): DNA adenine methylase [K06223; EC 2.1.1.72]
- recJ (L4174_013390): single-stranded-DNA-specific exonuclease [K07462; EC 3.1.-.-]

The pathway described above: Mismatch repair - Photobacterium sp. CCB-ST2H9
KEGG pathway phot03430
Class: Genetic Information Processing > Replication and repair
